N(7)-methylguanine-tRNA biosynthesis in Xenorhabdus bovienii str. kraussei Quebec

Class: tRNA modification. Proteins placed by automatic annotation (unreviewed entries).

Member: tRNA (guanine(46)-N(7))-methyltransferase (EC 2.1.1.33). Genes: yggH (XBKQ1_700005, A0A077PPQ1)
  guanosine(46) in tRNA + S-adenosyl-L-methionine = N(7)-methylguanosine(46) in tRNA + S-adenosyl-L-homocysteine [RHEA:42708]
